# Protein homeostasis > proteolysis > cysteine-type peptidase activities > C97-class peptidase (PPPDE)

Organism: Physcomitrium patens
Source: MapMan bin assignment (PLAZA 5.0)

Genes assigned to this bin (7):
LOC112285161, LOC112288927, LOC112291509, LOC112280411, LOC112289386, Pp3c11_1330, LOC112286072

Identifier: 19.4.1.7
Parent bin: Protein homeostasis > proteolysis > cysteine-type peptidase activities
